Organism: Pseudomonas floridensis. Proteins placed by automatic annotation (unreviewed entries).

Sub-pathway: KDO(2)-lipid A from CMP-3-deoxy-D-manno-octulosonate and lipid IV(A)
Step 3 of 4: Kdo2-lipid IVA acyltransferase (EC 2.3.1.241). Genes: lpxL (BZK31_19265, A0A1X0N235)
  an alpha-Kdo-(2->4)-alpha-Kdo-(2->6)-lipid IVA + a fatty acyl-[ACP] = an alpha-Kdo-(2->4)-alpha-Kdo-(2->6)-(acyl)-lipid IVA + holo-[ACP] [RHEA:69396]

Not placed at a step:
Other members. Genes: acpP (BZK31_11060, A0A1X0N702)

Pathway: KDO(2)-lipid A biosynthesis (glycolipid biosynthesis) in Pseudomonas floridensis.
